L-alanine degradation II (to D-lactate)

Organism: Camptotheca acuminata
Source: CacuminataCyc enzyme list, placed on PMN pathways by enzyme name (computationally predicted pathway/genome database)

Identifier: ALACAT2-PWY
Pathway class: L-alanine Degradation
Evidence in the reference record: computational

Summary (from the reference record of this pathway):
Summary from MetaCyc: Some anaerobic bacteria can ferment amino acids. [Clostridium] propionicum can ferment L-alanine as shown in this pathway and the associated pathway link. The amino group of L-alanine is transferred to 2-oxoglutarate, resulting in the formation of pyruvate and L-glutamate. 2-oxoglutarate is regenerated by NAD-dependent glutamate dehydrogenase, producing ammonia. pyruvate is reduced to (R)-lactate ((R)-lactate), which is subsequently reduced to propanoate. Pyruvate can also be oxidized to acetate and CO2 [PMID 6586495, 12603323, 11784332]. For information about the full pathway, see L-alanine fermentation to propanoate and acetate.

Reactions in order:
1. L-alanine + 2-oxoglutarate <=> pyruvate + L-glutamate (EC 2.6.1.2; ALANINE-AMINOTRANSFERASE-RXN)
   no enzyme is linked to this step in the database
2. L-glutamate + H2O + NAD+ => 2-oxoglutarate + ammonium + NADH + H+ (EC 1.4.1.2; GLUTAMATE-DEHYDROGENASE-RXN)
   enzyme: NAD-dependent glutamate dehydrogenase, encoded by CACGENE15907, CACGENE00075, CACGENE02571
3. pyruvate + NADH + H+ <=> (R)-lactate + NAD+ (EC 1.1.1.28; DLACTDEHYDROGNAD-RXN)
   no enzyme is linked to this step in the database
   follows step 1

Genes (3): CACGENE15907, CACGENE00075, CACGENE02571
